A KEGG organism pathway
Organism: Streptococcus uberis (Prokaryotes > Bacteria > Bacilli > Streptococcus)
Projected from a reference pathway through KEGG orthologs, so not all of it need apply to this organism.

[Reactions]
Lactoyl-CoA => (S)-Lactate. Lactoyl-CoA + Acetate <=> (S)-Lactate + Acetyl-CoA (R05508, EC 2.8.3.1). Catalysed by propionate CoA-transferase: SUB1801.
Acrylamide => Acrylic acid. Acrylic acid + Ammonia <=> Acrylamide + H2O (R05551, EC 3.5.1.4). Catalysed by amidase: SUB1020, SUB1353.
3-Vinylcatechol => 2-Hydroxy-6-oxoocta-2,4,7-trienoate. 3-Vinylcatechol + Oxygen <=> 2-Hydroxy-6-oxoocta-2,4,7-trienoate (R05404, EC 1.13.11.2). Catalysed by catechol 2,3-dioxygenase: SUB1766.
2-Phenylacetamide => Phenylacetic acid. 2-Phenylacetamide + H2O <=> Phenylacetic acid + Ammonia (R02540, EC 3.5.1.4). Catalysed by amidase: SUB1020, SUB1353.

Name of this pathway: Styrene degradation - Streptococcus uberis
KEGG pathway sub00643
Class: Metabolism > Xenobiotics biodegradation and metabolism
